Pathway: Protein export - Polistes fuscatus (common paper wasp)
KEGG pathway pfuc03060
Organism: Polistes fuscatus (common paper wasp) (Eukaryotes > Animals > Insects > Hymenoptera)
The steps and any description are KEGG's general ones. This genome's genes are matched to them by orthology.
Class: Genetic Information Processing > Folding, sorting and degradation

[Genes]
- OXA1L (122520050): mitochondrial inner membrane protein OXA1L [K03217]
- Srp54k (122514558): signal recognition particle 54 kDa protein [K03106; EC 3.6.5.4]
- Sec61alpha (122514453): protein transport protein Sec61 subunit alpha [K10956]
- Sec61beta (122517370): protein transport protein Sec61 subunit beta [K09481]
- 122526484: protein transport protein Sec61 subunit gamma [K07342]
- Trp1 (122517176): translocation protein SEC62 [K12275]
- Sec63 (122513735): translocation protein SEC63 homolog [K09540]
- Hsc70-3 (122522661): endoplasmic reticulum chaperone BiP isoform X1 [K09490; EC 5.6.1.10]
- Srp9 (122515835): signal recognition particle 9 kDa protein [K03109]
- Srp14 (122514371): signal recognition particle 14 kDa protein [K03104]
- Srp72 (122515291): signal recognition particle subunit SRP72 [K03108]
- Srp68 (122525100): signal recognition particle subunit SRP68 [K03107]
- Srp19 (122516508): signal recognition particle 19 kDa protein [K03105]
- SrpRalpha (122514822): signal recognition particle receptor subunit alpha homolog isoform X1 [K13431]
- SrpRbeta (122514338): signal recognition particle receptor subunit beta [K12272]
- 122517577: ATPase ASNA1 homolog [K01551; EC 7.3.2.7, 7.3.-.-]
- 122516912: Golgi to ER traffic protein 4 homolog [K23387]
- 122522509: ubiquitin-like protein 4A [K23388]
- 122526469: large proline-rich protein BAG6 isoform X1 [K23390]
- Sgt (122525260): small glutamine-rich tetratricopeptide repeat-containing protein alpha isoform X1 [K16365]
- 122518707: guided entry of tail-anchored proteins factor 1-like [K22384]
- 122513961: transmembrane protein 208 [K27164]
- Spase12 (122515811): signal peptidase complex subunit 1 [K12946; EC 3.4.-.-]
- Spase25 (122518491): probable signal peptidase complex subunit 2 [K12947; EC 3.4.-.-]
- Spase22-23 (122521392): signal peptidase complex subunit 3 [K12948; EC 3.4.-.-]
- twr (122521464): signal peptidase complex catalytic subunit SEC11A [K13280; EC 3.4.21.89]
- 122516323: mitochondrial inner membrane protease subunit 1 [K09647; EC 3.4.21.-]
- 122526082: mitochondrial inner membrane protease subunit 2 [K09648; EC 3.4.21.-]
